Crlf3
Organism: Rattus norvegicus (translated from human by orthology)
Evidence: text mining, prediction, high-throughput screens or automatic expansion of pathway diagrams; not curated as such by hand
Identifier: A0A8I6AEZ7

Text-mined or predicted regulation:
E2f4 regulates transcription of Crlf3 [HTRIdb, PAZAR, DoRothEA confidence D; PMID 17531812]
Transcription factors without a cited paper, each regulates transcription of Crlf3: A0A8I5ZMQ8, Egr1, Esr1, Ets1, Foxa1, Gata3, Prdm14, Runx1, Spi1, Tfap2c, Tp53 [PAZAR, DoRothEA confidence D]